One subsystem of EMBL GEMs Bacillus clarkii DSM 8720, a genome-scale metabolic model of Bacillus clarkii DSM 8720: 6 reactions and 3 genes.
The model file names no subsystems; reactions are grouped by the subsystem or pathway that their identifiers have in BiGG, VMH, KEGG or MetaCyc, so a group may be only a fragment of its pathway.

1. 6-phospho-beta-galactosidase
   H2O + Lactose-6-phosphate → D-Glucose + D-Galactose 6-phosphate  (cytosol)
   Genes: WP_078596194.1

2. Galactose-6-phosphate isomerase
   D-Galactose 6-phosphate ⇌ D-Tagatose 6-phosphate  (cytosol)

3. Galactose 1 phosphate uridylyltransferase, EC 2.7.7.64
   Alpha-D-Galactose 1-phosphate + H+ + UTP ⇌ Diphosphate + UDPgalactose  (cytosol)
   Genes: WP_078594143.1

4. Raffinose galactohydrolase, EC 3.2.1.22
   H2O + Raffinose → D-Galactose + Sucrose  (cytosol)
   Genes: WP_078594153.1

5. Beta-glucuronidase (tryptophanyl)
   H2O + Tryptophanyl-beta-D-glucuronide → D-Glucuronate + H+ + L-Tryptophan  (cytosol)

6. Glucuronosyltransferase (tryptophanyl)
   L-Tryptophan + UDP-D-glucuronate ⇌ UDP + Tryptophanyl-beta-D-glucuronide  (cytosol)

Subsystem: Galactose metabolism